Organism: Zea mays CML69
Source: MaizeGDB_E2P2_CML69 E2P2 pathway table (computationally predicted pathway/genome database)

Reactions in order:
1. S-adenosyl-L-methionine + a phosphatidylethanolamine => a phosphatidyl-N-methylethanolamine + S-adenosyl-L-homocysteine + H+ (EC 2.1.1.17)
   enzyme: phosphatidylethanolamine N-methyltransferase, encoded by Zm00020ab112560, Zm00020ab197130, Zm00020ab335820
2. S-adenosyl-L-methionine + a phosphatidyl-N-methylethanolamine => a phosphatidyl-N-dimethylethanolamine + H+ + S-adenosyl-L-homocysteine (EC 2.1.1.71)
   enzyme: phosphatidyl-N-methylethanolamine N-methyltransferase, encoded by Zm00020ab186550
3. S-adenosyl-L-methionine + a phosphatidyl-N-dimethylethanolamine => a phosphatidylcholine + S-adenosyl-L-homocysteine + H+ (EC 2.1.1.71)
   enzyme: phosphatidyl-N-methylethanolamine N-methyltransferase, encoded by Zm00020ab186550

Genes (4): Zm00020ab112560, Zm00020ab197130, Zm00020ab335820, Zm00020ab186550

Pathway name: phosphatidylcholine biosynthesis V

Identifier: PWY-6825
Pathway class: Phosphatidylcholine Biosynthesis
Linked pathways: a phosphatidylethanolamine -> phosphatidylserine and phosphatidylethanolamine biosynthesis I
Evidence in the reference record: computational
